IMP biosynthesis via de novo pathway in Methylomonas methanica MC09

Class: Purine metabolism. Proteins placed by automatic annotation (unreviewed entries).

Sub-pathway: IMP from 5-formamido-1-(5-phospho-D-ribosyl)imidazole-4-carboxamide
Step 1 of 1: IMP cyclohydrolase (EC 3.5.4.10); phosphoribosylaminoimidazolecarboxamide formyltransferase (EC 2.1.2.3). Genes: purH (Metme_1471, F9ZZ39)
  IMP + H2O = 5-formamido-1-(5-phospho-D-ribosyl)imidazole-4-carboxamide [RHEA:18445]
  (6R)-10-formyltetrahydrofolate + 5-amino-1-(5-phospho-beta-D-ribosyl)imidazole-4-carboxamide = 5-formamido-1-(5-phospho-D-ribosyl)imidazole-4-carboxamide + (6S)-5,6,7,8-tetrahydrofolate [RHEA:22192]

Sub-pathway: N(1)-(5-phospho-D-ribosyl)glycinamide from 5-phospho-alpha-D-ribose 1-diphosphate
Step 1 of 2: amidophosphoribosyltransferase (EC 2.4.2.14). Genes: purF (Metme_0611, G0A408)
  5-phospho-beta-D-ribosylamine + L-glutamate + diphosphate = 5-phospho-alpha-D-ribose 1-diphosphate + L-glutamine + H2O [RHEA:14905]
Step 2 of 2: phosphoribosylamine--glycine ligase (EC 6.3.4.13). Genes: purD (Metme_0635, G0A432)
  5-phospho-beta-D-ribosylamine + glycine + ATP = N(1)-(5-phospho-beta-D-ribosyl)glycinamide + ADP + phosphate + H(+) [RHEA:17453]

Sub-pathway: N(2)-formyl-N(1)-(5-phospho-D-ribosyl)glycinamide from N(1)-(5-phospho-D-ribosyl)glycinamide (formate route)
Step 1 of 1: phosphoribosylglycinamide formyltransferase 2 (EC 6.3.1.21). Genes: purT (Metme_1080, F9ZVN6)
  N(1)-(5-phospho-beta-D-ribosyl)glycinamide + formate + ATP = N(2)-formyl-N(1)-(5-phospho-beta-D-ribosyl)glycinamide + ADP + phosphate + H(+) [RHEA:24829]

Sub-pathway: 5-amino-1-(5-phospho-D-ribosyl)imidazole from N(2)-formyl-N(1)-(5-phospho-D-ribosyl)glycinamide
Step 1 of 2: phosphoribosylformylglycinamidine synthase (EC 6.3.5.3). Genes: purL (Metme_2830, G0A072)
  N(2)-formyl-N(1)-(5-phospho-beta-D-ribosyl)glycinamide + L-glutamine + ATP + H2O = 2-formamido-N(1)-(5-O-phospho-beta-D-ribosyl)acetamidine + L-glutamate + ADP + phosphate + H(+) [RHEA:17129]
Step 2 of 2: phosphoribosylformylglycinamidine cyclo-ligase (EC 6.3.3.1). Genes: purM (Metme_0867, G0A6K4)
  2-formamido-N(1)-(5-O-phospho-beta-D-ribosyl)acetamidine + ATP = 5-amino-1-(5-phospho-beta-D-ribosyl)imidazole + ADP + phosphate + H(+) [RHEA:23032]

Sub-pathway: 5-amino-1-(5-phospho-D-ribosyl)imidazole-4-carboxylate from 5-amino-1-(5-phospho-D-ribosyl)imidazole (N5-CAIR route)
Step 1 of 2: 5-(carboxyamino)imidazole ribonucleotide synthase (EC 6.3.4.18). Genes: purK (Metme_2359, F9ZVV5)
  5-amino-1-(5-phospho-beta-D-ribosyl)imidazole + hydrogencarbonate + ATP = 5-carboxyamino-1-(5-phospho-D-ribosyl)imidazole + ADP + phosphate + 2 H(+) [RHEA:19317]
Step 2 of 2: 5-(carboxyamino)imidazole ribonucleotide mutase (EC 5.4.99.18). Genes: purE (Metme_2358, F9ZVV4)
  5-carboxyamino-1-(5-phospho-D-ribosyl)imidazole + H(+) = 5-amino-1-(5-phospho-D-ribosyl)imidazole-4-carboxylate [RHEA:13193]

Sub-pathway: 5-amino-1-(5-phospho-D-ribosyl)imidazole-4-carboxamide from 5-amino-1-(5-phospho-D-ribosyl)imidazole-4-carboxylate
Step 1 of 2: phosphoribosylaminoimidazolesuccinocarboxamide synthase (EC 6.3.2.6). Genes: purC (Metme_0716, G0A4Z4)
  5-amino-1-(5-phospho-D-ribosyl)imidazole-4-carboxylate + L-aspartate + ATP = (2S)-2-[5-amino-1-(5-phospho-beta-D-ribosyl)imidazole-4-carboxamido]succinate + ADP + phosphate + 2 H(+) [RHEA:22628]
Step 2 of 2: adenylosuccinate lyase (EC 4.3.2.2). Genes: Metme_3053 (G0A2S8)
  N(6)-(1,2-dicarboxyethyl)-AMP = fumarate + AMP [RHEA:16853]
  (2S)-2-[5-amino-1-(5-phospho-beta-D-ribosyl)imidazole-4-carboxamido]succinate = 5-amino-1-(5-phospho-beta-D-ribosyl)imidazole-4-carboxamide + fumarate [RHEA:23920]
